Organism: Amycolatopsis balhimycina DSM 5908. Proteins placed by automatic annotation (unreviewed entries).

Sub-pathway: chorismate from D-erythrose 4-phosphate and phosphoenolpyruvate
Step 1 of 7: 3-deoxy-7-phosphoheptulonate synthase (EC 2.5.1.54). Genes: DMA12_28080 (A0A428WA98), DMA12_08000 (A0A428WXX1), DMA12_00535 (A0A428X6G2)
  D-erythrose 4-phosphate + phosphoenolpyruvate + H2O = 7-phospho-2-dehydro-3-deoxy-D-arabino-heptonate + phosphate [RHEA:14717]
Step 2 of 7: 3-dehydroquinate synthase (EC 4.2.3.4). Genes: aroB (DMA12_37105, A0A428W2L2)
  7-phospho-2-dehydro-3-deoxy-D-arabino-heptonate = 3-dehydroquinate + phosphate [RHEA:21968]
Step 3 of 7: 3-dehydroquinate dehydratase (EC 4.2.1.10). Genes: aroQ (DMA12_37110, A0A428W2P6)
  3-dehydroquinate = 3-dehydroshikimate + H2O [RHEA:21096]
Step 4 of 7: shikimate dehydrogenase (NADP(+)) (EC 1.1.1.25). Genes: aroE (DMA12_33895, A0A428W528)
  shikimate + NADP(+) = 3-dehydroshikimate + NADPH + H(+) [RHEA:17737]
Step 5 of 7: shikimate kinase (EC 2.7.1.71). Genes: aroK (DMA12_37100, A0A428W2K9)
  shikimate + ATP = 3-phosphoshikimate + ADP + H(+) [RHEA:13121]
Step 6 of 7: 3-phosphoshikimate 1-carboxyvinyltransferase (EC 2.5.1.19). Genes: aroA (DMA12_03460, A0A428X2F8)
  3-phosphoshikimate + phosphoenolpyruvate = 5-O-(1-carboxyvinyl)-3-phosphoshikimate + phosphate [RHEA:21256]
Step 7 of 7: chorismate synthase (EC 4.2.3.5). Genes: aroC (DMA12_37095, A0A428W2J8)
  5-O-(1-carboxyvinyl)-3-phosphoshikimate = chorismate + phosphate [RHEA:21020]

Pathway: chorismate biosynthesis (metabolic intermediate biosynthesis) in Amycolatopsis balhimycina DSM 5908.
